Protoporphyrin-IX biosynthesis in Parageobacillus galactosidasius

Class: Porphyrin-containing compound metabolism. Proteins placed by automatic annotation (unreviewed entries).

Sub-pathway: 5-aminolevulinate from L-glutamyl-tRNA(Glu)
Step 1 of 2: glutamyl-tRNA reductase (EC 1.2.1.70). Genes: hemA (B9L23_15510, A0A226QJ35)
  (S)-4-amino-5-oxopentanoate + tRNA(Glu) + NADP(+) = L-glutamyl-tRNA(Glu) + NADPH + H(+) [RHEA:12344]
Step 2 of 2: glutamate-1-semialdehyde 2,1-aminomutase (EC 5.4.3.8). Genes: hemL (B9L23_15485, A0A226QLX9), hemL (B9L23_02785, A0A226QQV3)
  (S)-4-amino-5-oxopentanoate = 5-aminolevulinate [RHEA:14265]

Sub-pathway: coproporphyrinogen-III from 5-aminolevulinate
Step 1 of 4: porphobilinogen synthase (EC 4.2.1.24). Genes: B9L23_15490 (A0A226QMG0)
  2 5-aminolevulinate = porphobilinogen + 2 H2O + H(+) [RHEA:24064]
Step 3 of 4: uroporphyrinogen-III synthase (EC 4.2.1.75). Genes: B9L23_15495 (A0A226QLX1)
  hydroxymethylbilane = uroporphyrinogen III + H2O [RHEA:18965]
Step 4 of 4: uroporphyrinogen decarboxylase (EC 4.1.1.37). Genes: hemE (B9L23_03860, A0A226QRB8)
  uroporphyrinogen III + 4 H(+) = coproporphyrinogen III + 4 CO2 [RHEA:19865]
